UMP biosynthesis via salvage pathway in Lachnotalea glycerini

Class: Pyrimidine metabolism. Proteins placed by automatic annotation (unreviewed entries).

Sub-pathway: UMP from uracil
Step 1 of 1: uracil phosphoribosyltransferase (EC 2.4.2.9). Genes: upp (CG710_016380, A0A255I1V2)
  UMP + diphosphate = 5-phospho-alpha-D-ribose 1-diphosphate + uracil [RHEA:13017]

Not placed at a step:
Other members. Genes: CG710_021265 (A0A371J2T1)
